A KEGG organism pathway
Organism: Brevundimonas mediterranea (Prokaryotes > Bacteria > Alphaproteobacteria > Brevundimonas)
Projected from a reference pathway through KEGG orthologs, so not all of it need apply to this organism.

Reactions:
  epsilon-Caprolactone => 6-Hydroxyhexanoic acid. epsilon-Caprolactone + H2O <=> 6-Hydroxyhexanoic acid (R03751, EC 3.1.1.17). Catalysed by gluconolactonase: GYM46_16595, GYM46_00585.
  5-Carboxy-2-pentenoyl-CoA => (3S)-3-Hydroxyadipyl-CoA. 5-Carboxy-2-pentenoyl-CoA + H2O <=> (3S)-3-Hydroxyadipyl-CoA (R06942, EC 4.2.1.17). Catalysed by 3-hydroxyacyl-CoA dehydrogenase / enoyl-CoA hydratase / 3-hydroxybutyryl-CoA epimerase: GYM46_09645.
  (3S)-3-Hydroxyadipyl-CoA => 3-Oxoadipyl-CoA. (3S)-3-Hydroxyadipyl-CoA + NAD+ <=> 3-Oxoadipyl-CoA + NADH + H+ (R06941, EC 1.1.1.35). Catalysed by 3-hydroxyacyl-CoA dehydrogenase / enoyl-CoA hydratase / 3-hydroxybutyryl-CoA epimerase: GYM46_09645.

This pathway is Caprolactam degradation - Brevundimonas mediterranea.
KEGG pathway bmed00930
Class: Metabolism > Xenobiotics biodegradation and metabolism
